Roles of ceramides in development of insulin resistance
Pan troglodytes pathway, WikiPathways WP5181
This pathway was inferred from Homo sapiens pathway WP5181.gpml (WP5181_r134495) with a 96.0% conversion rate.
Classified as: type 2 diabetes mellitus pathway; insulin signaling pathway; cell of skeletal muscle; atherosclerosis; diabetes mellitus; obesity

Ceramides and insulin resistance are connectedd. Ceramides are accumulated in tissues due to an excess of saturated fatty acids. In obese subjects, the amount of ceramides found in skeletal muscles is nearly double that of healthy subjects. 

Ceramides are produced mostly by the sphingolipid pathway. Besides the sphingolipid pathway, ceramides are also produced by the hydrolysis of sphingomyelin with the catalysis of nSMase2. 

In the cell, ceramides play a role in insulin resistance. Ceramides inhibit the binding of PDX-1 and MAFA transcription factors to insulin promoter. Ceramides cause ER stress, which activates extracellular signal-regulated kinase MAPK8 and EIF2AK2. This leads to the upregulation of serine phosphorylation while downregulating tyrosine phosphorylation of IRS-1. That, in turn, leads to the inhibition of recruitment and activation of PI3K. This leads to a downregulation in AKT1, an enzyme that stimulates the translocation of GLUT4. Ceramides also impair mitochondria functions and inhibit fatty acid oxidation, eventually leading to ROS and inflammation. Ceramides activate protein PP2A, which promotes the dephosphorylation of AKT1. PKCζ is also activated by ceramides to inhibit the activity of AKT1. 

Moreover, palmitoyl-CoA downregulates the phosphorylation of AMPK, which leads to the increase of ER stress in the cell and decreases in fatty acid oxidation. 

On the other hand, oleic acid inhibits the downregulation of AMPK caused by palmitoyl-CoA. Oleic acid also increases the expression of CPT1B, stimulating the fatty acid oxidation to reduce the inflammation in the cell.

Interactions:
- TNF binds TNFRSF1A
- TNFRSF1A -> SMPD3 {P} (dashed line; PMID 33033337)
- Palmitate is linked to Palmitate [skeletal muscle cell] (catalysed by CD36)
- Palmitate [skeletal muscle cell] => Palmitoyl-CoA [skeletal muscle cell] (catalysed by ACSL1 [skeletal muscle cell]; PMID 4722436)
- Palmitoyl-CoA [skeletal muscle cell] => ceramide [skeletal muscle cell] (promoted by [Sphingolipid pathway] [skeletal muscle cell])
- Palmitoyl-CoA [skeletal muscle cell] stimulates PRKAG3 {P} [skeletal muscle cell] (inhibited by OA [skeletal muscle cell]; PMID 29290500)
- ceramide [skeletal muscle cell] => Sphingomyelin [skeletal muscle cell] (PMID 33738905)
- ceramide [skeletal muscle cell] stimulates ER Stress [endoplasmic reticulum]
- ceramide [skeletal muscle cell] -| Insulin promoter (MAFA, PDX1) (PMID 25814122)
- ceramide [skeletal muscle cell] -| [Fatty Acid Oxidation] [mitochondria] (this step stimulates ROS [skeletal muscle cell])
- ceramide [skeletal muscle cell] stimulates PKCzeta [skeletal muscle cell]
- Sphingomyelin [skeletal muscle cell] => ceramide [skeletal muscle cell] (catalysed by SMPD3 {P}; PMID 33738905)
- PRKAG3 {P} [skeletal muscle cell] stimulates CPT1B [mitochondria] (PMID 29290500)
- PRKAG3 {P} [skeletal muscle cell] -| ER Stress [endoplasmic reticulum]
- PRKAG3 {P} [skeletal muscle cell] stimulates RPS6KB1 [skeletal muscle cell]
- CPT1B [mitochondria] stimulates [Fatty Acid Oxidation] [mitochondria]
- Oleic acid is linked to OA [skeletal muscle cell] (catalysed by CD36)
- OA [skeletal muscle cell] -> CPT1B [mitochondria] (dashed line; PMID 23329830)
- ROS [skeletal muscle cell] -> [Oxidative stress response] [skeletal muscle cell]
- (TRAF1, ERN1 {P}) stimulates (MAPK8, EIF2AK2)
- (IRS1 {pY}, IRS2) => (IRS1 {pS, pY}, IRS2) (stimulated by RPS6KB1 [skeletal muscle cell], (MAPK8, EIF2AK2); PMID 29290500)
- (IRS1 {pS, pY}, IRS2) stimulates PIK3R1 [skeletal muscle cell] (PMID 33738905)
- PIK3R1 [skeletal muscle cell] stimulates AKT1 {P} [skeletal muscle cell] (inhibited by (PPP2CA, PKCzeta); PMID 33738905, 29290500)
- Insulin is linked to INSR [skeletal muscle cell]
- glucose acts on the receptor SLC2A4 [skeletal muscle cell]
- SLC2A4 [skeletal muscle cell] => [GLUT4 translocation] [skeletal muscle cell] (stimulated by AKT1 {P} [skeletal muscle cell]; PMID 33738905)

Genes and proteins (22): TRAF1, CPT1B, RPS6KB1, ACSL1, MAPK8, TNFRSF1A, CD36, SLC2A4, ERN1, IRS1, IRS2, INSR, PPP2CA, PKCzeta, TNF, AKT1, PIK3R1, MAFA, EIF2AK2, SMPD3, PDX1, PRKAG3

Metabolites: ROS, Palmitate, Sphingomyelin, ceramide, Palmitoyl-CoA, glucose, Oleic acid, OA

Linked pathways: Oxidative stress response; Fatty Acid Oxidation; GLUT4 translocation; Sphingolipid pathway
Diagram labels: Legend; Skeletal muscle cell; Metabolite; Protein; Pathway
Notes on components:
- ACSL1: The activation is catalyzed by palmitoyl-coenzyme A synthetase
- PPP2CA: Serine/threonine-protein phosphatase 2A catalytic subunit alpha isoform
- PKCzeta: Serine/threonine-protein phosphatase 2A catalytic subunit alpha isoform
- PIK3R1: PI3K subunit alpha
- EIF2AK2: Eukaryotic Translation Initiation Factor 2 Alpha Kinase 2
- SMPD3 {P}: Sphingomyelin phosphodiesterase 2
Literature for components:
- TRAF1: PMID 26078196
- CPT1B: PMID 19553926
- ERN1 {P}: PMID 26078196
- IRS1 {pS, pY}: PMID 20182627
- MAFA: PMID 25814122
- SMPD3 {P}: PMID 33738905
- PDX1: PMID 25814122
- PRKAG3 {P}: PMID 24037260
- IRS1 {pY}: PMID 20182627
References:
- Palomer X et al. (2018) Palmitic and Oleic Acid: The Yin and Yang of Fatty Acids in Type 2 Diabetes Mellitus. Trends Endocrinol Metab. PMID 29290500
- Al-Rashed F et al. (2020) Neutral sphingomyelinase 2 regulates inflammatory responses in monocytes/macrophages induced by TNF-α. Sci Rep. PMID 33033337
- Sindhu S et al. (2021) Neutral sphingomyelinase-2 and cardiometabolic diseases. Obes Rev. PMID 33738905
- Salvadó L et al. (2015) Targeting endoplasmic reticulum stress in insulin resistance. Trends Endocrinol Metab. PMID 26078196
- Lim JH et al. (2013) Oleic acid stimulates complete oxidation of fatty acids through protein kinase A-dependent activation of SIRT1-PGC1α complex. J Biol Chem. PMID 23329830
- Kaneto H et al. (2010) Role of reactive oxygen species in the progression of type 2 diabetes and atherosclerosis. Mediators Inflamm. PMID 20182627
- Pinter K et al. (2013) Localisation of AMPK γ subunits in cardiac and skeletal muscles. J Muscle Res Cell Motil. PMID 24037260
- Miljkovic I et al. (2009) Association of the CPT1B gene with skeletal muscle fat infiltration in Afro-Caribbean men. Obesity (Silver Spring). PMID 19553926
- Kirwan JP (2013) Plasma ceramides target skeletal muscle in type 2 diabetes. Diabetes. PMID 23349544
- Bar-Tana J et al. (1973) Palmitoyl-coenzyme A synthetase. Mechanism of reaction. Biochem J. PMID 4722436
- Bellini L et al. (2015) Targeting sphingolipid metabolism in the treatment of obesity/type 2 diabetes. Expert Opin Ther Targets. PMID 25814122